Pathway: Protein export - Solenopsis invicta (red fire ant)
KEGG pathway soc03060
Organism: Solenopsis invicta (red fire ant) (Eukaryotes > Animals > Insects > Hymenoptera)
Genes are placed on KEGG's reference pathway by orthology. The organism may not use every step.
Class: Genetic Information Processing > Folding, sorting and degradation

The protein export is the active transport of proteins from the cytoplasm to the exterior of the cell, or to the periplasmic compartment in Gram-negative bacteria. The sec dependent pathway is the general protein export system that transports newly synthesized proteins into or across the cell membrane. The translocation channel is formed from a conserved trimeric membrane protein complex, called the Sec61/SecY complex. The twin-arginine translocation (Tat) pathway is another protein transport system that transports folded proteins in bacteria, archaea, and chloroplasts. Many Tat systems comprise three functionally different membrane proteins, TatA, TatB, and TatC, but TatA and TatE seem to have overlapping functions, with TatA having by far the more important role.

Genes:
* OXA1L (105205584): mitochondrial inner membrane protein OXA1L [K03217]
* Srp54k (105197340): signal recognition particle 54 kDa protein [K03106; EC 3.6.5.4]
* Sec61alpha (105207861): protein transport protein Sec61 subunit alpha [K10956]
* Sec61beta (105195581): protein transport protein Sec61 subunit beta [K09481]
* 105197298: protein transport protein Sec61 subunit gamma [K07342]
* Trp1 (105202572): translocation protein SEC62 [K12275]
* Sec63 (105197685): translocation protein SEC63 homolog [K09540]
* Hsc70-3 (105201924): endoplasmic reticulum chaperone BiP isoform X1 [K09490; EC 5.6.1.10]
* Srp9 (105202294): signal recognition particle 9 kDa protein [K03109]
* Srp14 (105203005): signal recognition particle 14 kDa protein [K03104]
* Srp72 (105200835): signal recognition particle subunit SRP72 [K03108]
* Srp68 (105196806): signal recognition particle subunit SRP68 [K03107]
* Srp19 (105195449): signal recognition particle 19 kDa protein [K03105]
* SrpRalpha (105205314): signal recognition particle receptor subunit alpha homolog isoform X1 [K13431]
* SrpRbeta (105200401): signal recognition particle receptor subunit beta [K12272]
* 105200625: ATPase ASNA1 homolog [K01551; EC 7.3.2.7, 7.3.-.-]
* 105196634: Golgi to ER traffic protein 4 homolog [K23387]
* 105193010: ubiquitin-like protein 4A [K23388]
* 105207700: large proline-rich protein BAG6 isoform X1 [K23390]
* 105199787: small glutamine-rich tetratricopeptide repeat-containing protein alpha [K16365]
* 105204228: transmembrane protein 208 [K27164]
* Spase12 (105196184): signal peptidase complex subunit 1 [K12946; EC 3.4.-.-]
* Spase25 (105198128): probable signal peptidase complex subunit 2 [K12947; EC 3.4.-.-]
* Spase22-23 (105198213): signal peptidase complex subunit 3 [K12948; EC 3.4.-.-]
* twr (105200356): signal peptidase complex catalytic subunit SEC11A [K13280; EC 3.4.21.89]
* 105208051: mitochondrial inner membrane protease subunit 1 [K09647; EC 3.4.21.-]
